L-tyrosine biosynthesis in Glaciihabitans tibetensis

Class: Amino-acid biosynthesis. Proteins placed by automatic annotation (unreviewed entries).

Sub-pathway: (4-hydroxyphenyl)pyruvate from prephenate (NAD(+) route)
Step 1 of 1: prephenate dehydrogenase (EC 1.3.1.12). Genes: B0I08_104339 (A0A2T0VEM1)
  prephenate + NAD(+) = 3-(4-hydroxyphenyl)pyruvate + CO2 + NADH [RHEA:13869]
